Aromatic amino acid biosynthesis in Breznakiella homolactica RmG30

Genome GCF_016616095.2 (Spirochaetota); 11 of 23 orthologous groups present.

- AroGA, 3-deoxy-D-arabino-heptulosonate 7-phosphate (DAHP) synthase (COG2876; EC 2.5.1.54): JFL75_RS09285 (WP_215626404.1, 639 aa), JFL75_RS09400 (WP_215626426.1, 341 aa)
- AroB, 3-dehydroquinate synthetase (COG0337; EC 4.2.3.4): JFL75_RS03720 (WP_223292755.1, 369 aa)
- AroD, 3-dehydroquinate dehydratase (COG0710; EC 4.2.1.10): JFL75_RS08415 (WP_215626239.1, 502 aa)
- AroE, Shikimate 5-dehydrogenase (COG0169; EC 1.1.1.25): JFL75_RS08415 (WP_215626239.1, 502 aa)
- AroK, Shikimate kinase (COG0703; EC 2.7.1.71): JFL75_RS11850 (WP_215626895.1, 185 aa)
- AroA, 5-enolpyruvylshikimate-3-phosphate synthase (COG0128; EC 2.5.1.19): JFL75_RS11895 (WP_215626904.1, 465 aa)
- AroC, Chorismate synthase (COG0082; EC 4.2.3.5): JFL75_RS19695 (WP_215628381.1, 377 aa)
- AroH, Chorismate mutase AroH (COG4401; EC 5.4.99.5): JFL75_RS04250 (WP_223292759.1, 122 aa)
- PheA2, Prephenate dehydratase (COG0077; EC 4.2.1.51): JFL75_RS09285 (WP_215626404.1, 639 aa)
- TyrA, Prephenate dehydrogenase (COG0287; EC 1.3.1.12): JFL75_RS09395 (WP_215626425.1, 287 aa)
- TrpB, Tryptophan synthase beta chain (COG0133; EC 4.2.1.20): JFL75_RS14180 (WP_215627330.1, 402 aa)
Not found in this genome: AroG1 (COG0722), AroG2 (COG3200), AroQ (COG0757), AroK2 (COG1685), PheA (COG1605), TrpE (COG0147), PabA (COG0512), TrpD (COG0547), TrpF (COG0135), TrpC (COG0134), TrpA (COG0159), TrpB2 (COG1350)
